Organism: Operophtera brumata. Proteins placed by automatic annotation (unreviewed entries).

Member: deoxyhypusine monooxygenase (EC 1.14.99.29). Genes: OBRU01_25439 (A0A0L7K4H9)
  [eIF5A protein]-deoxyhypusine + AH2 + O2 = [eIF5A protein]-hypusine + A + H2O [RHEA:14101]

Pathway: eIF5A hypusination (protein modification) in Operophtera brumata.
